Porphyrin and chlorophyll metabolism in Klebsiella quasipneumoniae
Subsystem of Klebsiella_quasipneumoniae_IF1SW_P3 (RamanLab/Metabolic-Modelling-of-the-ISS-Microbiome), a genome-scale metabolic model of Klebsiella quasipneumoniae. It holds 25 reactions.
The model file names no subsystems; reactions are grouped by the subsystem or pathway that their identifiers have in BiGG, VMH, KEGG or MetaCyc, so a group may be only a fragment of its pathway.

1. protoheme ferro-lyase (protoporphyrin-forming), EC 4.99.1.1
   2 H+ + Heme -> Protoporphyrin + Fe2+  (cytosol)
   Rhea 22587, 22586; KEGG R00310; MetaNetX MNXR138966, MNXR99471

2. Protoporphyrinogen-IX:oxygen oxidoreductase, EC 1.3.3.4
   6 H2O + 2 Protoporphyrin -> 3 O2 + 2 ProtoporphyrinogenIX  (cytosol)
   Rhea 25579; KEGG R03222; MetaNetX MNXR103128, MNXR103132

3. Coproporphyrinogen:oxygen oxidoreductase(decarboxylating), EC 1.3.3.3
   ProtoporphyrinogenIX + 2 CO2 + 2 H2O -> 2 H+ + O2 + CoproporphyrinogenIII  (cytosol)
   Rhea 18260, 18258; KEGG R03220; MetaNetX MNXR96880

4. Uroporphyrinogen-III carboxy-lyase, EC 4.1.1.37
   4 CO2 + CoproporphyrinogenIII -> UroporphyrinogenIII + 4 H+  (cytosol)
   Rhea 19868, 19866; KEGG R03197; MetaNetX MNXR105140

5. S-Adenosyl-L-methionine:uroporphyrin-III C-methyltransferase, EC 2.1.1.107
   UroporphyrinogenIII + 2 S-Adenosyl-L-methionine -> 2 S-Adenosyl-homocysteine + Precorrin 2 + H+  (cytosol)
   Rhea 32462, 19090; KEGG R03194; MetaNetX MNXR105137

6. S-adenosyl-L-methionine:precorrin-4 C11 methyltransferase, EC 2.1.1.133
   S-Adenosyl-homocysteine + Precorrin 5 + H+ -> S-Adenosyl-L-methionine + Precorrin 4  (cytosol)
   Rhea 22015, 22013; KEGG R05181; MetaNetX MNXR138686

7. S-Adenosyl-L-methionine:precorrin-3B C17-methyltransferase, EC 2.1.1.131
   S-Adenosyl-homocysteine + Precorrin 4 + 2 H+ -> Precorrin 3B + S-Adenosyl-L-methionine  (cytosol)
   Rhea 12764; KEGG R05180; MetaNetX MNXR138687

8. Precorrin 5 <=> Precorrin 6X, EC 2.1.1.152
   S-Adenosyl-homocysteine + Precorrin 6A + Acetate + 2 H+ -> Precorrin 5 + H2O + S-Adenosyl-L-methionine  (cytosol)
   Rhea 18264, 18262; KEGG R05219; MetaNetX MNXR103404

9. S-Adenosyl-L-methionine:precorrin-4 C20-methyltransferase, EC 2.1.1.130
   H+ + Precorrin 3A + S-Adenosyl-homocysteine -> Precorrin 2 + S-Adenosyl-L-methionine  (cytosol)
   Rhea 16844; KEGG R03948; MetaNetX MNXR102394

10. S-Adenosyl-L-methionine:uroporphyrin-III C-methyltransferase, EC 1.3.1.76
   Precorrin 2 + NAD -> Sirohydrochlorin + 2 H+ + NADH  (cytosol)
   Rhea 15616; KEGG R03947; MetaNetX MNXR104373

11. S-Adenosyl-L-methionine:uroporphyrin-III C-methyltransferase, EC 4.99.1.4
   Fe2+ + Sirohydrochlorin -> 2 H+ + Siroheme  (cytosol)
   Rhea 24361, 24363; KEGG R02864; MetaNetX MNXR104375

12. S-Adenosyl-L-methionine:1-precorrin-6Y C5,15-methyltransferase (C-12-decarboxylating), EC 2.1.1.132
   Precorrin 8 + 2 S-Adenosyl-homocysteine + CO2 + 2 H+ -> Precorrin 6B + 2 S-Adenosyl-L-methionine  (cytosol)
   Rhea 17478, 17480; KEGG R05149; MetaNetX MNXR109355

13. precorrin-6Y:NADP+ oxidoreductase, EC 1.3.1.54
   NADP + Precorrin 6B -> H+ + Precorrin 6A + NADPH  (cytosol)
   Rhea 23411; KEGG R05150; MetaNetX MNXR138688

14. Precorrin 8X 11,12-methylmutase, EC 5.4.99.61, 5.4.1.2
   Hydrogenobyrinate -> 3 H+ + Precorrin 8  (cytosol)
   Rhea 22515; KEGG R05177; MetaNetX MNXR138689

15. ATP:cobinamide Cobeta-adenosyltransferase, EC 2.5.1.17
   H+ + Cobinamide + ATP -> Adenosyl cobinamide + Triphosphate  (cytosol)
   Rhea 14728; KEGG R07268; MetaNetX MNXR134792, MNXR110951

16. ATP:cob(I)yrinic acid-a,c-diamide Cobeta-adenosyltransferase, EC 2.5.1.17
   Adenosyl cobyrinate diamide + Triphosphate -> Cob(I)yrinate diamide + H+ + ATP  (cytosol)
   Rhea 11531; KEGG R05220; MetaNetX MNXR109401, MNXR134526

17. adenosylcobyric acid:(R)-1-aminopropan-2-ol ligase (ADP-forming), EC 6.3.1.10
   H+ + Adenosyl cobinamide + Phosphate + ADP -> Adenosylcobyric acid + 1-Aminopropan-2-ol + ATP  (cytosol)
   Rhea 12575; KEGG R07302; MetaNetX MNXR138015, MNXR95438

18. adenosylcobyric acid synthase (glutamine-hydrolysing), EC 6.3.5.10
   4 ADP + Adenosylcobyric acid + 4 L-Glutamate + 4 H+ + 4 Phosphate -> 4 H2O + 4 ATP + Adenosyl cobyrinate diamide + 4 L-Glutamine  (cytosol)
   Rhea 23259; KEGG R05225; MetaNetX MNXR95441, MNXR109403

19. Adenosyl cobinamide kinase, EC 2.7.1.156
   Adenosyl cobinamide + ATP -> H+ + Adenosyl cobinamide phosphate + ADP  (cytosol)
   Rhea 15770, 15772; KEGG R05221; MetaNetX MNXR95465

20. Adenosyl cobinamide phosphate guanyltransferase, EC 2.7.7.62
   Adenosyl cobinamide phosphate + GTP -> PPi + Adenosylcobinamide-GDP + H+  (cytosol)
   Rhea 22715; KEGG R05222; MetaNetX MNXR95216

21. Adenosylcobalamin 5'-phosphate synthase, EC 2.7.8.26
   alpha-Ribazole + Adenosylcobinamide-GDP -> Calomide + GMP + H+  (cytosol)
   Rhea 16052; KEGG R05223; MetaNetX MNXR125857

22. Nicotinate-nucleotide:dimethylbenzimidazole phospho-D-ribosyltransferase, EC 2.4.2.21
   Nicotinate ribonucleotide + Dimethylbenzimidazole -> H+ + alpha-Ribazole 5'-phosphate + Niacin  (cytosol)
   Rhea 11197, 11199; KEGG R04148; MetaNetX MNXR139254, MNXR101979

23. alpha-ribazole 5-phosphate phosphatase, EC 3.1.3.73
   alpha-Ribazole 5'-phosphate + H2O -> alpha-Ribazole + Phosphate  (cytosol)
   Rhea 24459, 30370; KEGG R04594; MetaNetX MNXR104116

24. Fe(II):oxygen oxidoreductase, EC 1.16.3.1
   2 H2O + 4 fe3 -> 4 H+ + O2 + 4 Fe2+  (cytosol)
   Rhea 11149, 11151; KEGG R00078; MetaNetX MNXR99561

25. hydrogenobyrinic-acid-a,c-diamide:cobalt cobalt-ligase (ADP-forming), EC 6.6.1.2
   Cob(II)yrinate diamide + Phosphate + ADP + 2 H+ -> H2O + ATP + Hydrogenobyrinate diamide + Co2+  (cytosol)
   Rhea 15344, 15342; KEGG R05227; MetaNetX MNXR138179, MNXR142062